Organism: Triticum aestivum
Source: PlantRegMap

Genes with the motif in their promoter (737):
EPlTAEG00000000050, EPlTAEG00000000482, EPlTAEG00000000590, EPlTAEG00000000846, EPlTAEG00000001038, EPlTAEG00000001395, EPlTAEG00000001529, EPlTAEG00000001617, EPlTAEG00000001641, EPlTAEG00000001658, EPlTAEG00000001702, EPlTAEG00000001722, EPlTAEG00000001924, EPlTAEG00000002242, EPlTAEG00000002729, EPlTAEG00000002776, EPlTAEG00000002938, EPlTAEG00000002947, EPlTAEG00000002960, EPlTAEG00000003026, EPlTAEG00000003250, EPlTAEG00000003410, EPlTAEG00000003423, EPlTAEG00000003981, EPlTAEG00000004021,
EPlTAEG00000004405, EPlTAEG00000004461, EPlTAEG00000004608, EPlTAEG00000004748, EPlTAEG00000004772, EPlTAEG00000004784, EPlTAEG00000004845, EPlTAEG00000004928, EPlTAEG00000005352, EPlTAEG00000005611, EPlTAEG00000005781, EPlTAEG00000005886, EPlTAEG00000006065, EPlTAEG00000006079, EPlTAEG00000006525, EPlTAEG00000006706, EPlTAEG00000006764, EPlTAEG00000007070, EPlTAEG00000007078, EPlTAEG00000007170, EPlTAEG00000007318, EPlTAEG00000007348, EPlTAEG00000007383, EPlTAEG00000007660, EPlTAEG00000007664,
EPlTAEG00000007712, EPlTAEG00000007834, EPlTAEG00000007872, EPlTAEG00000008385, EPlTAEG00000008394, EPlTAEG00000008675, EPlTAEG00000008813, EPlTAEG00000009218, EPlTAEG00000009314, EPlTAEG00000009325, EPlTAEG00000009412, EPlTAEG00000009502, EPlTAEG00000009733, EPlTAEG00000009745, EPlTAEG00000010001, EPlTAEG00000010011, EPlTAEG00000010094, TRAES3BF001900010CFD_g, TRAES3BF001900010CFD_TG, TRAES3BF002100010CFD_ncg, TRAES3BF002700070CFD_g, TRAES3BF007300410CFD_g, TRAES3BF012100010CFD_g, TRAES3BF014700050CFD_g, TRAES3BF023000010CFD_TG,
TRAES3BF026100040CFD_g, TRAES3BF026200180CFD_g, TRAES3BF036800120CFD_g, TRAES3BF040700030CFD_g, TRAES3BF041800060CFD_g, TRAES3BF041900010CFD_g, TRAES3BF042000010CFD_g, TRAES3BF045200020CFD_g, TRAES3BF045400020CFD_g, TRAES3BF048200120CFD_g, TRAES3BF050800120CFD_g, TRAES3BF051200100CFD_g, TRAES3BF051600030CFD_g, TRAES3BF052000050CFD_g, TRAES3BF052300110CFD_g, TRAES3BF053500010CFD_g, TRAES3BF056800040CFD_g, TRAES3BF058400080CFD_g, TRAES3BF060000010CFD_TG, TRAES3BF060500240CFD_g, TRAES3BF060800040CFD_g, TRAES3BF061100020CFD_g, TRAES3BF064800020CFD_g, TRAES3BF065100010CFD_g, TRAES3BF067800330CFD_g,
TRAES3BF068800030CFD_g, TRAES3BF073900010CFD_TG, TRAES3BF076300010CFD_TG, TRAES3BF076300020CFD_TG, TRAES3BF079000010CFD_g, TRAES3BF080600010CFD_TG, TRAES3BF087300010CFD_RG, TRAES3BF090400010CFD_TG, TRAES3BF090800010CFD_TG, TRAES3BF091100190CFD_g, TRAES3BF093200190CFD_g, TRAES3BF093600030CFD_TG, TRAES3BF100000030CFD_g, TRAES3BF102700110CFD_g, TRAES3BF104700020CFD_g, TRAES3BF105400020CFD_g, TRAES3BF111600070CFD_g, TRAES3BF111600290CFD_g, TRAES3BF112000010CFD_TG, TRAES3BF113300090CFD_TG, TRAES3BF117200010CFD_TG, TRAES3BF118400050CFD_g, TRAES3BF134100010CFD_TG, TRAES3BF160000020CFD_g, TRAES3BF161800010CFD_ncg,
TRAES3BF173900070CFD_g, TRAES3BF265800080CFD_g, TRAES3BF267300010CFD_g, TRAES3BF267500060CFD_g, TRAES3BF270500150CFD_g, TRAES3BF274800010CFD_TG, Traes_1AL_052853609, Traes_1AL_087978D78, Traes_1AL_24ABD1479, Traes_1AL_2D99C6927, Traes_1AL_2E9C3A36B, Traes_1AL_39A9DD71A, Traes_1AL_43C7643F7, Traes_1AL_4795EEA01, Traes_1AL_49DF85420, Traes_1AL_4B421D177, Traes_1AL_4F48CF05E, Traes_1AL_60B9E2627, Traes_1AL_61636E72D, Traes_1AL_6302293E4, Traes_1AL_7742956F5, Traes_1AL_904F85D72, Traes_1AL_9496844B4, Traes_1AL_9F4E20C52, Traes_1AL_A48A8840C,
Traes_1AL_A70136DDE, Traes_1AL_C2F333604, Traes_1AL_C4F9F792D, Traes_1AL_E15B0716A, Traes_1AL_EAFF3FCA0, Traes_1AL_F1652A014, Traes_1AS_16EAD170F, Traes_1AS_1701F7F96, Traes_1AS_43C7643F7, Traes_1AS_96C0C4EB7, Traes_1AS_A90D2DDB2, Traes_1AS_C2517ED5B, Traes_1BL_00542B4BA, Traes_1BL_036AD7CCA, Traes_1BL_1146A9F7F, Traes_1BL_1FE978865, Traes_1BL_2E51753AE, Traes_1BL_2EAFEE9E0, Traes_1BL_43DF23036, Traes_1BL_46340D685, Traes_1BL_7FFD602EC, Traes_1BL_8235399A8, Traes_1BL_85800A502, Traes_1BL_9CF19B986, Traes_1BL_A70FF8747,
Traes_1BL_C6ACA137C, Traes_1BL_CADC54213, Traes_1BL_DCCBC427D, Traes_1BL_E8CCF6BCA, Traes_1BS_27C0A23DB, Traes_1BS_296641DAB, Traes_1BS_606585480, Traes_1BS_78F0B2BA3, Traes_1BS_8BD3F7097, Traes_1BS_9248013A7, Traes_1BS_EB2042028, Traes_1BS_FA5B5E526, Traes_1DL_008837571, Traes_1DL_02EB27C2F, Traes_1DL_23D036A85, Traes_1DL_40B0B476C, Traes_1DL_4C7DD8BC9, Traes_1DL_753998EB9, Traes_1DL_8D4911E9F, Traes_1DL_90D078159, Traes_1DL_95FCE4EBD, Traes_1DL_BFD641AD9, Traes_1DL_CDEA09786, Traes_1DL_D25A5C76E, Traes_1DL_DFE1721E0,
Traes_1DL_F4590DE82, Traes_1DS_1F8F33F9A, Traes_1DS_2E66D8723, Traes_1DS_43C7643F7, Traes_1DS_4A07D6090, Traes_1DS_7868656E4, Traes_1DS_7B4142520, Traes_1DS_8D64B08C4, Traes_1DS_BBF64CE87, Traes_1DS_C6216020B, Traes_1DS_EF07A3CBD, Traes_2AL_0A0101B75, Traes_2AL_0F3B1D0EC, Traes_2AL_2C3E4739B, Traes_2AL_384C61D8C, Traes_2AL_43C7643F7, Traes_2AL_55545E2AD, Traes_2AL_581043828, Traes_2AL_6FC5F1FD0, Traes_2AL_757DEB1CB, Traes_2AL_7BE565E80, Traes_2AL_846F3B83D, Traes_2AL_C463CE949, Traes_2AL_C6F2FA817, Traes_2AL_CC87A36B9,
Traes_2AL_D4C6AAF97, Traes_2AL_D8B707140, Traes_2AL_E32D2987E, Traes_2AL_EF33FBBBA, Traes_2AL_F17D92A33, Traes_2AS_006AE7D98, Traes_2AS_0A7765B12, Traes_2AS_110185171, Traes_2AS_12C456936, Traes_2AS_15D7300B6, Traes_2AS_A13E98A5F, Traes_2AS_A2393F908, Traes_2AS_BEC52D89E, Traes_2AS_C2517ED5B, Traes_2AS_C73DE621D, Traes_2AS_DEAD16024, Traes_2AS_F1DE90916, Traes_2BL_1408B7F32, Traes_2BL_1D1B17193, Traes_2BL_232B84604, Traes_2BL_2A2F59552, Traes_2BL_33F40653B, Traes_2BL_38067DD06, Traes_2BL_43C7643F7, Traes_2BL_574A68D2E,
Traes_2BL_5F56C4C65, Traes_2BL_616F08780, Traes_2BL_699DB5420, Traes_2BL_7E3CACCB6, Traes_2BL_98C2C7FD3, Traes_2BL_98C2C7FD31, Traes_2BL_A32233118, Traes_2BL_A723D3322, Traes_2BL_A94143EB8, Traes_2BL_A94143EB81, Traes_2BL_AB3E5E825, Traes_2BL_B6BED046F, Traes_2BL_C2517ED5B, Traes_2BL_C26ACA550, Traes_2BL_C9409B595, Traes_2BL_CF4A6D5B7, Traes_2BL_CF8B7D546, Traes_2BL_D3FAA4D64, Traes_2BL_D4DF509A3, Traes_2BL_D8B707140, Traes_2BL_E00099FCE, Traes_2BL_E20B807DF, Traes_2BL_E366A5226, Traes_2BL_E6F86DAFA, Traes_2BL_EE6EFFBA7,
Traes_2BL_F042727C0, Traes_2BL_F33ACFA9E, Traes_2BS_0FBFC9127, Traes_2BS_1B3E61DE0, Traes_2BS_2244C64CC, Traes_2BS_2EA84459D, Traes_2BS_3B6ABF5E6, Traes_2BS_43C7643F7, Traes_2BS_486296DE7, Traes_2BS_50CD7C5A8, Traes_2BS_5BB01BD1F, Traes_2BS_7E82A5E2A, Traes_2BS_94C42CB70, Traes_2BS_9E10D26DB, Traes_2BS_A715165B0, Traes_2BS_AF114B18C, Traes_2BS_BA0611DC9, Traes_2BS_C2517ED5B, Traes_2BS_F47964983, Traes_2BS_FEF44A7A2, Traes_2DL_256EA81C0, Traes_2DL_286B0ED0A, Traes_2DL_2D6401538, Traes_2DL_53A42F39A, Traes_2DL_6FBD01A94,
Traes_2DL_74C92994F, Traes_2DL_7C1376E94, Traes_2DL_7F53E56CA, Traes_2DL_A80613857, Traes_2DL_AB17BE8CD, Traes_2DL_AD4DE22F3, Traes_2DL_B7D08C386, Traes_2DL_C2095F1C1, Traes_2DL_D15E1D6EA, Traes_2DL_E1640BFDC, Traes_2DL_E503E02A5, Traes_2DL_F6DE8BE15, Traes_2DS_061EB68A1, Traes_2DS_2DFD21DA3, Traes_2DS_39C68EED9, Traes_2DS_43C7643F7, Traes_2DS_467C1CCA3, Traes_2DS_46AF4C8FE, Traes_2DS_4A8240E31, Traes_2DS_5274959DA, Traes_2DS_606EF19F6, Traes_2DS_8C3F6A558, Traes_2DS_96B438D92, Traes_2DS_D1BD339B9, Traes_2DS_D264DB414,
Traes_2DS_E2825478C, Traes_2DS_E2F2E9EAF, Traes_2DS_F75EF6A05, Traes_2DS_FB2531322, Traes_2DS_FCCFA0BE1, Traes_2DS_FD1FB5462, Traes_3AL_314D5C929, Traes_3AL_386795528, Traes_3AL_43C7643F7, Traes_3AL_4A1C57E73, Traes_3AL_53847DD30, Traes_3AL_593117EE0, Traes_3AL_5E92D115C, Traes_3AL_6A8E957E0, Traes_3AL_7348C18AE, Traes_3AL_763988812, Traes_3AL_997D025FD, Traes_3AL_A5EE04388, Traes_3AL_AC6994AE7, Traes_3AL_AC94E347F, Traes_3AL_BA23F5C80, Traes_3AL_BA23F5C801, Traes_3AL_DAF159726, Traes_3AS_0BD59AEAC, Traes_3AS_268130CA5,
Traes_3AS_2A0765E10, Traes_3AS_3B3EA5F54, Traes_3AS_43C7643F7, Traes_3AS_72415C303, Traes_3AS_950657F68, Traes_3AS_A3BAAF832, Traes_3AS_BC0BD3F2B, Traes_3AS_C22649F5C, Traes_3B_462F915B7, Traes_3B_55B913FD2, Traes_3B_60C9DF075, Traes_3B_C0B8C503C, Traes_3B_E83D0498E, Traes_3B_F054EE033, Traes_3DL_03BC8562C, Traes_3DL_18119233F, Traes_3DL_32E242678, Traes_3DL_330A01B46, Traes_3DL_575C5670C, Traes_3DL_5FE7C92A7, Traes_3DL_62979AA6E, Traes_3DL_65CB93DA2, Traes_3DL_6AB757EDA, Traes_3DL_7FB057106, Traes_3DL_C2517ED5B,
Traes_3DL_C4603FF9C, Traes_3DL_E97B0A00E, Traes_3DL_FBDAB64AA, Traes_3DS_3F016F8BB, Traes_3DS_760CD3F57, Traes_3DS_C154B8699, Traes_3DS_C8E6F6BD8, Traes_3DS_E3D16C0E9, Traes_3DS_EFC454474, Traes_3DS_F7A3EA05D, Traes_3DS_F83278420, Traes_4AL_078D650CB, Traes_4AL_179419852, Traes_4AL_1BB265963, Traes_4AL_35EEF70E4, Traes_4AL_38B1ACFF0, Traes_4AL_3D964A4D9, Traes_4AL_43C7643F7, Traes_4AL_48AFC759F, Traes_4AL_502C027ED, Traes_4AL_5B5B861D1, Traes_4AL_5CC914E5A, Traes_4AL_7B0885A64, Traes_4AL_8D0C34E3D, Traes_4AL_97FC445F4,
Traes_4AL_BB3B91394, Traes_4AL_C05CDAE1A, Traes_4AL_C14FA7916, Traes_4AL_C2517ED5B, Traes_4AL_F17EF5B7F, Traes_4AL_F18648C49, Traes_4AS_08AAC1CDF, Traes_4AS_28DA71FF6, Traes_4AS_43C7643F7, Traes_4AS_B4F7E4B22, Traes_4AS_BC0037B12, Traes_4AS_EFC609145, Traes_4BL_1C4500370, Traes_4BL_327306008, Traes_4BL_43C7643F7, Traes_4BL_455C9E392, Traes_4BL_4C9A415F3, Traes_4BL_55758157D, Traes_4BL_5DC1FA83D, Traes_4BL_7B7DC70C5, Traes_4BL_833C78FD1, Traes_4BL_8E58F5D47, Traes_4BL_BD1E1BEFA, Traes_4BL_C2517ED5B, Traes_4BL_D3E54E3D0,
Traes_4BL_E3F18AE5F, Traes_4BL_E4DFC0FB0, Traes_4BS_01F7AC2E3, Traes_4BS_1D859B3D3, Traes_4BS_981181624, Traes_4BS_AB8E1AD32, Traes_4DL_0163C0CCF, Traes_4DL_43C7643F7, Traes_4DL_5A8B4A638, Traes_4DL_6185A7005, Traes_4DL_62ED36ACE, Traes_4DL_7B7B7B0A8, Traes_4DL_C2517ED5B, Traes_4DL_E10430E23, Traes_4DL_FB9159F30, Traes_4DS_2153A01FF, Traes_4DS_43C7643F7, Traes_4DS_510028606, Traes_4DS_73EE3330E, Traes_4DS_8DF2A01C2, Traes_4DS_B2986952C, Traes_4DS_C2517ED5B, Traes_4DS_F92D60E20, Traes_5AL_1CEEA74CE, Traes_5AL_1F039194A,
Traes_5AL_289D306C0, Traes_5AL_2F97350D2, Traes_5AL_2FA4FA08C, Traes_5AL_34C62DB80, Traes_5AL_3BB1F6364, Traes_5AL_4279CEDB8, Traes_5AL_43C7643F7, Traes_5AL_43C7643F71, Traes_5AL_45830AC56, Traes_5AL_4949400C4, Traes_5AL_51CABFBA3, Traes_5AL_7C6682489, Traes_5AL_A310D5FA2, Traes_5AL_A3BC9841C, Traes_5AL_A443E1D0F, Traes_5AL_B7EC7B678, Traes_5AL_C2517ED5B, Traes_5AL_DC634F0A5, Traes_5AL_F0ED0FA39, Traes_5AL_F31F6E9EA, Traes_5AL_F8B48EC59, Traes_5AL_FBD0DC4B3, Traes_5AS_1F268252F, Traes_5AS_43C7643F7, Traes_5AS_4A1933639,
Traes_5AS_C2517ED5B, Traes_5AS_C84BA2F9D, Traes_5AS_EC39BB7B6, Traes_5BL_0FD7BC6D5, Traes_5BL_116C5CE7C, Traes_5BL_16E46A346, Traes_5BL_29ACBAE90, Traes_5BL_2A5FEB59F1, Traes_5BL_2F8D8EC8D, Traes_5BL_309D89ED61, Traes_5BL_34FB1D39C, Traes_5BL_3882BC657, Traes_5BL_43C7643F7, Traes_5BL_48682C862, Traes_5BL_4D65B66E2, Traes_5BL_5041B968E, Traes_5BL_5E94C243F, Traes_5BL_672642904, Traes_5BL_685CE90DD, Traes_5BL_791CEA221, Traes_5BL_8F67396AE, Traes_5BL_907ADD45D, Traes_5BL_96DD4EFB0, Traes_5BL_9F06DE86D, Traes_5BL_9FB18B8F8,
Traes_5BL_B291D258F, Traes_5BL_B3D356607, Traes_5BL_B6F59E7B61, Traes_5BL_D016E247A, Traes_5BL_DEA3A6241, Traes_5BL_E20E93CDB, Traes_5BL_EB05716F5, Traes_5BL_EEC64EF0F, Traes_5BL_FFE442D18, Traes_5BS_33597360E, Traes_5BS_57A319765, Traes_5BS_7E933EBDC, Traes_5BS_BF2C960A3, Traes_5BS_C7C851DA9, Traes_5BS_E3A048AAC, Traes_5BS_ED54C58C5, Traes_5DL_017093C79, Traes_5DL_294E38CD8, Traes_5DL_391DF2590, Traes_5DL_43C7643F7, Traes_5DL_45969D3FD, Traes_5DL_4ACB22AA0, Traes_5DL_6F35734C4, Traes_5DL_7D04C8E67, Traes_5DL_7E2053226,
Traes_5DL_88C2F0D41, Traes_5DL_8E5507D16, Traes_5DL_96AF744D7, Traes_5DL_9BB922187, Traes_5DL_A1C812594, Traes_5DL_AB2DC15EC, Traes_5DL_ADE953140, Traes_5DL_B38888391, Traes_5DL_B41E3B6FF, Traes_5DL_D14ED05B6, Traes_5DL_D3C626C21, Traes_5DL_E3530AEAC, Traes_5DL_E39565370, Traes_5DL_FC5E1C178, Traes_5DS_4825FE09C, Traes_5DS_760BB057F, Traes_5DS_C06FE6037, Traes_5DS_C2517ED5B, Traes_5DS_E6DA4191C, Traes_5DS_FDD00EE4A, Traes_6AL_032B203F2, Traes_6AL_0D0674B4C, Traes_6AL_1F8480C1B, Traes_6AL_2C6471F13, Traes_6AL_2D42A5FD8,
Traes_6AL_43C7643F7, Traes_6AL_47AD03CFD, Traes_6AL_5AFEEF18D, Traes_6AL_5AFEEF18D1, Traes_6AL_5AFEEF18D2, Traes_6AL_6D2C5BA1F, Traes_6AL_A5C74F8BD, Traes_6AL_A846FC781, Traes_6AL_BD8BEBB30, Traes_6AL_C2517ED5B, Traes_6AL_C78A4D4B5, Traes_6AL_D16774F7A, Traes_6AL_DD22D276D, Traes_6AL_F7B9B052B, Traes_6AS_32EE53CC7, Traes_6AS_356183EC7, Traes_6AS_43C7643F7, Traes_6AS_43F3F87D3, Traes_6AS_48348060E, Traes_6AS_483CA129D, Traes_6AS_67FD620BE, Traes_6AS_76B0DB62E, Traes_6AS_88CAD88F3, Traes_6AS_8CE75E342, Traes_6AS_C2517ED5B,
Traes_6AS_C4B235CDE, Traes_6AS_CF374995B, Traes_6AS_E5254BC5B, Traes_6AS_EEEC60A4E, Traes_6AS_F9E75ED21, Traes_6BL_080A406A3, Traes_6BL_43C7643F7, Traes_6BL_4A0CF2274, Traes_6BL_600E4507F, Traes_6BL_7588D9E19, Traes_6BL_8230A57B1, Traes_6BL_9349720F6, Traes_6BL_A7AFC5038, Traes_6BL_C2517ED5B, Traes_6BL_CEE3C1C86, Traes_6BL_DA26CC914, Traes_6BL_EA631BFB4, Traes_6BL_F8405FA11, Traes_6BS_00D311B94, Traes_6BS_0A38324FC, Traes_6BS_43C7643F7, Traes_6BS_59D86764B, Traes_6BS_68CFC7855, Traes_6BS_7D630200B, Traes_6BS_7E9D59A18,
Traes_6BS_89BEE5440, Traes_6BS_8FE08E173, Traes_6BS_A7A690AA7, Traes_6BS_C2517ED5B, Traes_6BS_C3F03F6F8, Traes_6BS_DFFD8D207, Traes_6BS_E58F05F1C, Traes_6BS_F1B3DBB60, Traes_6DL_264860B81, Traes_6DL_43C7643F7, Traes_6DL_493269065, Traes_6DL_556C8CC72, Traes_6DL_67F6B620A, Traes_6DL_7A3D4D798, Traes_6DL_878B1A04B, Traes_6DL_90AF91F23, Traes_6DL_94F1C2137, Traes_6DL_97E0EF6C6, Traes_6DL_C2517ED5B, Traes_6DL_C95EE9941, Traes_6DL_C998EE8BE, Traes_6DL_C998EE8BE1, Traes_6DL_D6EA8F737, Traes_6DL_E3F8412B5, Traes_6DS_15BC0DE00,
Traes_6DS_43BCD40B9, Traes_6DS_43C7643F7, Traes_6DS_56E507B6D, Traes_6DS_5FFD0255F, Traes_6DS_9DF272FBB, Traes_6DS_BD4AB3EA5, Traes_6DS_CDB16CE3F, Traes_6DS_D6F9F10D8, Traes_6DS_E028BC43B, Traes_6DS_F56597DB3, Traes_6DS_F5907B97A, Traes_6DS_F6C7E588F, Traes_6DS_FAE4B0C72, Traes_7AL_0677F272E, Traes_7AL_0B3DF1930, Traes_7AL_2B74F643C, Traes_7AL_2E6812C87, Traes_7AL_43C7643F7, Traes_7AL_6E220ADA0, Traes_7AL_766C9185F, Traes_7AL_7D5C9C885, Traes_7AL_7D5C9C8851, Traes_7AL_7D5C9C8852, Traes_7AL_7D5C9C8853, Traes_7AL_7E1C0EDEE,
Traes_7AL_8558B09D8, Traes_7AL_8EB8D2E42, Traes_7AL_994DBA6F8, Traes_7AL_C2517ED5B, Traes_7AL_DC7BE7925, Traes_7AL_E931A7EBF, Traes_7AS_277B860F8, Traes_7AS_2DA605C83, Traes_7AS_43C7643F7, Traes_7AS_51069274F, Traes_7AS_55DBE8588, Traes_7AS_5D463EC96, Traes_7AS_6FD42935C, Traes_7AS_A7EB46099, Traes_7AS_B2E3BD9B0, Traes_7AS_D5D2098C6, Traes_7AS_E00EAE0C9, Traes_7AS_E00EAE0C91, Traes_7AS_E00EAE0C92, Traes_7AS_E97B5EFAE, Traes_7AS_EA2CCE18A, Traes_7AS_EE129CD25, Traes_7AS_F43EAD264, Traes_7AS_F94F0E1F6, Traes_7BL_43C7643F72,
Traes_7BL_4D796D920, Traes_7BL_577C66BB8, Traes_7BL_577C66BB81, Traes_7BL_6ABECE7EF, Traes_7BL_6D1252D63, Traes_7BL_7C90B7B93, Traes_7BL_A3DE6E1F6, Traes_7BL_BCA66B639, Traes_7BL_CA4C347E1, Traes_7BL_CEB031295, Traes_7BL_D0200E3FC, Traes_7BL_E63841D6A, Traes_7BS_2F91CE4A5, Traes_7BS_32A05019A, Traes_7BS_3923892F1, Traes_7BS_415306378, Traes_7BS_4306A478C, Traes_7BS_43C7643F7, Traes_7BS_673360C6B, Traes_7BS_6C2D4209C, Traes_7BS_81485DF36, Traes_7BS_819AA1BA6, Traes_7BS_8F1C8872E, Traes_7BS_C2517ED5B, Traes_7BS_E5216C55C,
Traes_7DL_0ACD47ECC, Traes_7DL_1FA87027B, Traes_7DL_21BF87F9D, Traes_7DL_2A9022A94, Traes_7DL_43C7643F7, Traes_7DL_50F317863, Traes_7DL_56E6513AB, Traes_7DL_67FC5F6F5, Traes_7DL_67FC5F6F51, Traes_7DL_71905FA7B, Traes_7DL_9256F6D94, Traes_7DL_C2517ED5B, Traes_7DL_C681F3459, Traes_7DL_C69A46ED8, Traes_7DL_CDB96268D, Traes_7DL_D8AB01AC5, Traes_7DL_E58F852A0, Traes_7DL_F22970CC8, Traes_7DL_F765BC51F, Traes_7DS_104A37F18, Traes_7DS_3A67D4B2A, Traes_7DS_3F051D22A, Traes_7DS_47182BB98, Traes_7DS_6F3F9F7D9, Traes_7DS_7EECD7F6A,
Traes_7DS_8908B158C, Traes_7DS_90296D9EC, Traes_7DS_A3EB5BFEB, Traes_7DS_B63B63B2F, Traes_7DS_B77A3EAD8, Traes_7DS_C759034C4, Traes_7DS_D500CCE39, Traes_7DS_EC66F8662, Traes_7DS_F08076608, Traes_7DS_F0B9D289F, Traes_7DS_F0F993001, Traes_7DS_F57A233B7

Regulon: TRAES3BF056900070CFD_g targets
